One subsystem of 293424.3 (emmamglass/bacterialvaginosis_interactions), a genome-scale metabolic model of uncultured Gardnerella sp.: 3 reactions and 3 genes.
The model file names no subsystems; reactions are grouped by the subsystem or pathway that their identifiers have in BiGG, VMH, KEGG or MetaCyc, so a group may be only a fragment of its pathway.
Gene identifiers with a prefix, such as gva:HMPREF0424_1276, appear to be sequence matches in KEGG and can belong to other species.

1. 1D-myo-inositol-3-phosphate lyase (isomerizing), EC 5.5.1.4
   6-O-phosphonato-alpha-D-glucopyranose -> Inositol 3-phosphate  (cytosol)
   Genes: gva:HMPREF0424_1276

2. Myo-Inositol-1(Or 4)-Monophosphatase, EC 3.1.3.25
   Inositol 3-phosphate + H2O -> Phosphate + L-Inositol  (cytosol)
   Genes: gva:HMPREF0424_0896

3. Dtdp-Glucose 4,6-Dehydratase, EC 4.2.1.46
   dTDPglucose -> dTDP-4-oxo-6-deoxy-D-glucose + H2O  (cytosol)
   Genes: gva:HMPREF0424_1177

Genes: gva:HMPREF0424_0896, gva:HMPREF0424_1276, gva:HMPREF0424_1177

Subsystem: Streptomycin biosynthesis